Phospholipid metabolism in Streptomyces roseirectus

Class: Lipid metabolism. Proteins placed by automatic annotation (unreviewed entries).

Member: CDP-diacylglycerol--glycerol-3-phosphate 1-phosphatidyltransferase (EC 2.7.8.5). Genes: pgsA (IAG44_10420, A0A7H0ISC1)
  a CDP-1,2-diacyl-sn-glycerol + sn-glycerol 3-phosphate = a 1,2-diacyl-sn-glycero-3-phospho-(1'-sn-glycero-3'-phosphate) + CMP + H(+) [RHEA:12593]
Other members. Genes: IAG44_33640 (A0A7H0IMA2)
